MapMan bin: Nucleotide metabolism > purines
Species: Citrus clementina
Database: MapMan bin assignment (PLAZA 5.0)
Identifier: 6.1
Parent bin: Nucleotide metabolism
Child terms with annotated genes: Nucleotide metabolism > purines > ribonucleotide (RN) anabolism (13); Nucleotide metabolism > purines > GMP biosynthesis (5); Nucleotide metabolism > purines > salvage pathway (7); Nucleotide metabolism > purines > phosphotransfers (11); Nucleotide metabolism > purines > catabolism (14); Nucleotide metabolism > purines > extracellular ATP (10)

Nucleotide metabolism > purines > ribonucleotide (RN) anabolism (13):
- Ciclev10029791m.g
- Ciclev10030299m.g
- LOC18032015 (adenylosuccinate synthetase 2, chloroplastic)
- LOC18034090 (amidophosphoribosyltransferase, chloroplastic)
- LOC18035321 (phosphoribosylaminoimidazole carboxylase, chloroplastic)
- LOC18040291 (phosphoribosylaminoimidazole carboxylase, chloroplastic)
- LOC18041027 (phosphoribosylaminoimidazole-succinocarboxamide synthase, chloroplastic)
- LOC18041267 (phosphoribosylamine--glycine ligase, chloroplastic)
- LOC18044627 (adenylosuccinate synthetase 2, chloroplastic)
- LOC18045351 (adenylosuccinate lyase)
- LOC18045461 (probable phosphoribosylformylglycinamidine synthase, chloroplastic/mitochondrial)
- LOC18051039 (phosphoribosylglycinamide formyltransferase, chloroplastic)
- LOC18051440 (bifunctional purine biosynthesis protein PurH)

Nucleotide metabolism > purines > GMP biosynthesis (5):
- LOC18033437 (inosine-5'-monophosphate dehydrogenase 2)
- LOC18039082 (AMP deaminase)
- LOC18044464 (AMP deaminase)
- LOC18048654 (GMP synthase [glutamine-hydrolyzing])
- LOC18052391 (adenosine deaminase-like protein)

Nucleotide metabolism > purines > salvage pathway (7):
LOC18043572, Ciclev10002564m.g, LOC18041649, LOC18042543, LOC18039268, LOC18049887, LOC18054194

Nucleotide metabolism > purines > phosphotransfers (11):
LOC18032218, LOC18039493, LOC18049369, LOC18048205, LOC18048200, LOC18044746, LOC18037624, LOC18031440, LOC18054313, LOC18044622, LOC18052974

Nucleotide metabolism > purines > catabolism (14):
LOC18052262, LOC18032479, LOC18032165, LOC18049398, LOC18038155, LOC18053552, LOC18049383, LOC18031423, LOC18050862, LOC18042684, LOC18051590, LOC18046918, LOC18031184, LOC18041848

Nucleotide metabolism > purines > extracellular ATP (10):
- LOC18032323 (pyrimidine-specific ribonucleoside hydrolase RihA)
- LOC18039609 (adenine/guanine permease AZG1)
- LOC18041276 (uncharacterized LOC18041276)
- LOC18043253 (adenine/guanine permease AZG1)
- LOC18044035 (probable apyrase 6)
- LOC18050179 (adenine/guanine permease AZG2)
- LOC18050846 (equilibrative nucleotide transporter 3)
- LOC18052422 (equilibrative nucleotide transporter 3)
- LOC18052423 (equilibrative nucleotide transporter 3)
- LOC18054862 (probable ADP,ATP carrier protein At5g56450)
